Clusters of the STRING functional association network
Organism: Phoenix dactylifera

DNA-(apurinic or apyrimidinic site) endonuclease activity, and Uracil DNA N-glycosylase activity: LOC103706763, LOC103710135, LOC103714486, LOC103715400, LOC103720288, LOC103723968, LOC108510675, LOC103717254, LOC103701337, LOC103706340, LOC103709944
Uracil DNA N-glycosylase activity, and Double-stranded DNA exodeoxyribonuclease activity: LOC103710135, LOC103715400, LOC103720288, LOC103723968, LOC103717254, LOC103706340
DNA replication, removal of RNA primer, and Putative undecaprenyl diphosphate synthase: LOC103695782, LOC103696654, LOC103697150, LOC103710379, LOC103720169, LOC103712928
Cytosolic large ribosomal subunit: LOC103695693, LOC103696386, LOC103698765, LOC103700960, LOC103701866, LOC103702308, LOC103702530, LOC103704368, LOC103704516, LOC103706408, LOC103706959, LOC103712982, LOC103712940, LOC103715133, LOC103719675, LOC103722181, LOC108511551
Mixed, incl. Fanconi Anemia Pathway, and Protein of unknown function (DUF3339): LOC103696557, LOC103696571, LOC103697507, LOC103698320, LOC103701298, LOC103702106, LOC103703215, LOC103703711, LOC103704265, LOC103705948, LOC103706115, LOC103707593, LOC103707855, LOC103707852, LOC103707858, LOC103707909, LOC103708003, LOC103708046, LOC103708876, LOC103709425, LOC103710558, LOC103710532, LOC103710777, LOC103710775, LOC103711247, LOC103713698, LOC103713697, LOC103713701, LOC103713699, LOC103715211, LOC103716818, LOC103717364, LOC103719215, LOC103719117, LOC103719559, LOC103719813, LOC103719808, LOC103721701, LOC103721704, LOC103721956, LOC103721949, LOC103722729, LOC103696637, LOC103701407, LOC103701761, LOC103705658, LOC103717938, LOC103705740, LOC103719121
Fanconi Anemia Pathway, and Protein of unknown function (DUF3339): LOC103696557, LOC103696571, LOC103697507, LOC103698320, LOC103702106, LOC103703711, LOC103704265, LOC103705948, LOC103706115, LOC103707593, LOC103707855, LOC103707852, LOC103707858, LOC103708046, LOC103708876, LOC103709425, LOC103710777, LOC103710775, LOC103713698, LOC103713697, LOC103713699, LOC103715211, LOC103716818, LOC103717364, LOC103719215, LOC103719117, LOC103719559, LOC103719813, LOC103719808, LOC103721701, LOC103721704, LOC103721956, LOC103721949, LOC103722729, LOC103701407, LOC103705658, LOC103705740, LOC103719121
Fanconi Anemia Pathway, and Protein of unknown function (DUF3339): LOC103696557, LOC103696571, LOC103697507, LOC103698320, LOC103702106, LOC103703711, LOC103704265, LOC103705948, LOC103706115, LOC103707593, LOC103707855, LOC103708046, LOC103708876, LOC103709425, LOC103710777, LOC103710775, LOC103713698, LOC103713697, LOC103715211, LOC103716818, LOC103717364, LOC103719215, LOC103719559, LOC103719808, LOC103721701, LOC103721704, LOC103721956, LOC103721949, LOC103722729, LOC103701407, LOC103705658, LOC103705740, LOC103719121
Fanconi Anemia Pathway, and Meiotic chromosome separation: LOC103696557, LOC103696571, LOC103697507, LOC103698320, LOC103702106, LOC103703711, LOC103704265, LOC103705948, LOC103706115, LOC103707593, LOC103708046, LOC103708876, LOC103709425, LOC103710777, LOC103710775, LOC103713698, LOC103715211, LOC103716818, LOC103717364, LOC103719215, LOC103719559, LOC103721701, LOC103721956, LOC103721949, LOC103722729, LOC103701407, LOC103705658, LOC103705740
Fanconi Anemia Pathway, and ERCC4 domain: LOC103696557, LOC103696571, LOC103697507, LOC103702106, LOC103703711, LOC103704265, LOC103705948, LOC103707593, LOC103708046, LOC103708876, LOC103709425, LOC103710777, LOC103710775, LOC103715211, LOC103717364, LOC103719215, LOC103719559, LOC103721956, LOC103721949, LOC103722729, LOC103701407, LOC103705658, LOC103705740
Fanconi Anemia Pathway, and ERCC4 domain: LOC103696557, LOC103696571, LOC103697507, LOC103703711, LOC103704265, LOC103705948, LOC103708046, LOC103710777, LOC103710775, LOC103717364, LOC103719215, LOC103719559, LOC103721949, LOC103722729, LOC103701407, LOC103705658, LOC103705740
Fanconi Anemia Pathway, and ERCC4 domain: LOC103696571, LOC103697507, LOC103703711, LOC103704265, LOC103705948, LOC103710777, LOC103710775, LOC103717364, LOC103719559, LOC103722729, LOC103705658, LOC103705740
Mixed, incl. ERCC4 domain, and DNA polymerase binding: LOC103703711, LOC103704265, LOC103705948, LOC103710777, LOC103717364, LOC103705658, LOC103705740
Mixed, incl. KOW (Kyprides, Ouzounis, Woese) motif., and Ribosomal_L31e: LOC103695693, LOC103696386, LOC103700960, LOC103701866, LOC103702308, LOC103702530, LOC103704516, LOC103706959, LOC103712982, LOC103715133, LOC103719675, LOC103722181
Mixed, incl. Catabolite repression, and Domain of unknown function (DUF3337): LOC103701298, LOC103703215, LOC103707909, LOC103708003, LOC103710558, LOC103710532, LOC103696637, LOC103701761, LOC103717938
Mixed, incl. Ribosomal_L31e, and Ribosomal protein L35Ae: LOC103696386, LOC103700960, LOC103701866, LOC103702308, LOC103706959, LOC103715133, LOC103719675
Mixed, incl. Single-strand binding protein family, and TatD related DNase: LOC103699728, LOC103715958, LOC103718365, LOC103721236, LOC103722489, LOC103699568
Mitotic Telophase/Cytokinesis, and Condensin complex: LOC103695690, LOC103697069, LOC103697614, LOC103697742, LOC103698433, LOC103699918, LOC103700187, LOC103702289, LOC103702518, LOC103704339, LOC103704389, LOC103704462, LOC103706013, LOC103706713, LOC103707258, LOC103709052, LOC103710385, LOC103710418, LOC103710834, LOC103711973, LOC103713161, LOC103713723, LOC103714235, LOC103714315, LOC103715120, LOC103715212, LOC103716286, LOC103716559, LOC103718274, LOC103718442, LOC103719467, LOC103719678, LOC103719876, LOC103720259, LOC103721114, LOC103721104, LOC103724056, LOC103709182, LOC103717356, LOC103723320, LOC113461454, LOC113461820, LOC103697931, LOC113462117, LOC103705115, LOC113462467, LOC103704178, LOC103704180
Mitotic Telophase/Cytokinesis, and Condensin complex: LOC103697614, LOC103698433, LOC103699918, LOC103700187, LOC103704339, LOC103704389, LOC103704462, LOC103706013, LOC103707258, LOC103710385, LOC103710418, LOC103710834, LOC103711973, LOC103713723, LOC103714235, LOC103714315, LOC103715120, LOC103715212, LOC103718274, LOC103718442, LOC103719678, LOC103719876, LOC103721114, LOC103721104, LOC103724056, LOC103709182, LOC103717356, LOC103723320, LOC113461454, LOC113461820, LOC113462117, LOC113462467, LOC103704178, LOC103704180
Mitotic Telophase/Cytokinesis: LOC103697614, LOC103698433, LOC103699918, LOC103704389, LOC103704462, LOC103707258, LOC103710385, LOC103713723, LOC103714235, LOC103714315, LOC103718274, LOC103718442, LOC103719678, LOC103719876, LOC103721114, LOC103721104, LOC113461454, LOC113462467
Establishment of Sister Chromatid Cohesion: LOC103698433, LOC103699918, LOC103704389, LOC103707258, LOC103710385, LOC103713723, LOC103714235, LOC103714315, LOC103718274, LOC103719876, LOC103721104, LOC113461454, LOC113462467
Establishment of Sister Chromatid Cohesion: LOC103704389, LOC103710385, LOC103714315, LOC103718274, LOC103721104
